tRNA modification in Aliiglaciecola LCG003

Genome GCF_030316135.1 (Gammaproteobacteria); 42 of 67 orthologous groups present.

- DusA, tRNA-dihydrouridine synthase (COG0042; EC 1.3.1.91): QR722_RS02445 (WP_286285168.1, 345 aa), QR722_RS07305 (WP_286286670.1, 308 aa), QR722_RS18405 (WP_286284444.1, 333 aa)
  (1) 5,6-dihydrouridine(20) in tRNA + NADP(+) = uridine(20) in tRNA + NADPH + H(+). (2) 5,6-dihydrouridine(20) in tRNA + NAD(+) = uridine(20) in tRNA + NADH + H(+)
- MiaA, tRNA A37 N6-isopentenylltransferase MiaA (COG0324; EC 2.5.1.75): QR722_RS01760 (WP_286285045.1, 312 aa)
  adenosine(37) in tRNA + dimethylallyl diphosphate = N(6)-dimethylallyladenosine(37) in tRNA + diphosphate
- MiaB, tRNA A37 methylthiotransferase MiaB (COG0621; EC 2.8.4.3): QR722_RS07975 (WP_286286912.1, 468 aa), QR722_RS11745 (WP_286283034.1, 479 aa)
  N(6)-dimethylallyladenosine(37) in tRNA + (sulfur carrier)-SH + AH2 + 2 S-adenosyl-L-methionine = 2-methylsulfanyl-N(6)-dimethylallyladenosine(37) in tRNA + (sulfur carrier)-H + 5'-deoxyadenosine + L-methionine + A + S-adenosyl-L-homocysteine + 2 H(+)
- MiaE, tRNA isopentenyl-2-thiomethyl-A37 hydroxylase MiaE (COG4445): QR722_RS12435 (WP_286283178.1, 251 aa)
- TsaB, tRNA A37 threonylcarbamoyladenosine modification protein TsaB (COG1214): QR722_RS12775 (WP_286283251.1, 227 aa)
- TsaC, tRNA A37 threonylcarbamoyladenosine synthetase subunit TsaC/SUA5/YrdC (COG0009; EC 2.7.7.87): QR722_RS00120 (WP_286284711.1, 187 aa), QR722_RS07425 (WP_286286713.1, 206 aa)
  L-threonine + hydrogencarbonate + ATP = L-threonylcarbamoyladenylate + diphosphate + H2O
- TsaD, tRNA A37 threonylcarbamoyltransferase TsaD (COG0533; EC 2.3.1.234): QR722_RS15770 (WP_286283890.1, 337 aa)
  L-threonylcarbamoyladenylate + adenosine(37) in tRNA = N(6)-L-threonylcarbamoyladenosine(37) in tRNA + AMP + H(+)
- TsaE, tRNA A37 threonylcarbamoyladenosine biosynthesis protein TsaE (COG0802): QR722_RS01745 (WP_286285043.1, 151 aa)
- TcdA, tRNA A37 threonylcarbamoyladenosine dehydratase (COG1179): QR722_RS08005 (WP_286286924.1, 258 aa), QR722_RS14100 (WP_286283544.1, 291 aa)
- TrmB, tRNA G46 N7-methylase TrmB (COG0220; EC 2.1.1.33): QR722_RS01450 (WP_286284988.1, 239 aa), QR722_RS17760 (WP_286284309.1, 233 aa)
  guanosine(46) in tRNA + S-adenosyl-L-methionine = N(7)-methylguanosine(46) in tRNA + S-adenosyl-L-homocysteine
- TrmD, tRNA G37 N-methylase TrmD (COG0336; EC 2.1.1.228): QR722_RS12415 (WP_286283174.1, 265 aa)
  guanosine(37) in tRNA + S-adenosyl-L-methionine = N(1)-methylguanosine(37) in tRNA + S-adenosyl-L-homocysteine + H(+)
- MnmA, tRNA U34 2-thiouridine synthase MnmA/TrmU, contains the PP-loop ATPase domain (COG0482; EC 2.8.1.13): QR722_RS08615 (WP_286287160.1, 374 aa)
  S-sulfanyl-L-cysteinyl-[protein] + uridine(34) in tRNA + AH2 + ATP = 2-thiouridine(34) in tRNA + L-cysteinyl-[protein] + A + AMP + diphosphate + H(+)
- MnmC, tRNA U34 5-methylaminomethyl-2-thiouridine-forming methyltransferase MnmC (COG4121; EC 2.1.1.61): QR722_RS13230 (WP_286283348.1, 686 aa)
  5-aminomethyl-2-thiouridine(34) in tRNA + S-adenosyl-L-methionine = 5-methylaminomethyl-2-thiouridine(34) in tRNA + S-adenosyl-L-homocysteine + H(+)
- MnmE, tRNA U34 5-carboxymethylaminomethyl modifying GTPase MnmE/TrmE (COG0486): QR722_RS19330 (WP_286284675.1, 456 aa)
- MnmG, tRNA U34 5-carboxymethylaminomethyl modifying enzyme MnmG/GidA (COG0445): QR722_RS19300 (WP_286284668.1, 636 aa)
- PcnB, tRNA nucleotidyltransferase/poly(A) polymerase (COG0617; EC 2.7.7.72): QR722_RS14925 (WP_286283717.1, 410 aa), QR722_RS17730 (WP_286287727.1, 466 aa)
  a tRNA precursor + 2 CTP + ATP = a tRNA with a 3' CCA end + 3 diphosphate
- QueA, S-adenosylmethionine:tRNA-ribosyltransferase-isomerase (queuine synthetase) (COG0809; EC 2.4.99.17): QR722_RS13965 (WP_286283515.1, 346 aa)
  7-aminomethyl-7-carbaguanosine(34) in tRNA + S-adenosyl-L-methionine = epoxyqueuosine(34) in tRNA + adenine + L-methionine + 2 H(+)
- QueC, 7-cyano-7-deazaguanine synthase (queuosine biosynthesis) (COG0603; EC 6.3.4.20): QR722_RS04905 (WP_286285808.1, 218 aa)
  7-carboxy-7-carbaguanine + NH4(+) + 2 ATP = 7-cyano-7-carbaguanine + 2 AMP + 2 diphosphate + 2 H(+)
- QueD, 6-pyruvoyl-tetrahydropterin synthase (COG0720; EC 4.1.2.50): QR722_RS08155 (WP_286286986.1, 291 aa)
  7,8-dihydroneopterin 3'-triphosphate + H2O = 6-carboxy-5,6,7,8-tetrahydropterin + triphosphate + acetaldehyde + 2 H(+)
- QueE, 7-carboxy-7-deazaguanine synthase NrdG/QueE (COG0602; EC:4.3.99.3): QR722_RS04910 (WP_286285810.1, 227 aa)
  6-carboxy-5,6,7,8-tetrahydropterin + H(+) = 7-carboxy-7-carbaguanine + NH4(+)
- QueFC, NADPH-dependent 7-cyano-7-deazaguanine reductase QueF, C-terminal domain (COG0780; EC 1.7.1.13): QR722_RS05095 (WP_286285890.1, 283 aa)
  7-aminomethyl-7-carbaguanine + 2 NADP(+) = 7-cyano-7-carbaguanine + 2 NADPH + 3 H(+)
- QueG, Epoxyqueuosine reductase QueG (queuosine biosynthesis) (COG1600; EC 1.17.99.6): QR722_RS01735 (WP_286285041.1, 382 aa)
  epoxyqueuosine(34) in tRNA + AH2 = queuosine(34) in tRNA + A + H2O
- SpoU, tRNA G18 (ribose-2'-O)-methylase SpoU (COG0566; EC 2.1.1.34): QR722_RS00680 (WP_286284834.1, 230 aa), QR722_RS03685 (WP_286285397.1, 246 aa), QR722_RS04370 (WP_286285622.1, 247 aa)
  guanosine(18) in tRNA + S-adenosyl-L-methionine = 2'-O-methylguanosine(18) in tRNA + S-adenosyl-L-homocysteine + H(+)
- TadA, tRNA(Arg) A34 adenosine deaminase TadA (COG0590; EC 3.5.4.33): QR722_RS05660 (WP_286286083.1, 164 aa), QR722_RS18165 (WP_286284398.1, 146 aa)
  adenosine(34) in tRNA + H2O + H(+) = inosine(34) in tRNA + NH4(+)
- RluF, tRNA(Tyr)-35 pseudouridylate synthase RluF (COG1187): QR722_RS02125 (WP_286285107.1, 246 aa), QR722_RS07440 (WP_286286723.1, 284 aa), QR722_RS08620 (WP_286287162.1, 194 aa)
- Tgt, Queuine/archaeosine tRNA-ribosyltransferase (COG0343; EC 2.4.2.29): QR722_RS13960 (WP_286283513.1, 370 aa)
  7-aminomethyl-7-carbaguanine + guanosine(34) in tRNA = 7-aminomethyl-7-carbaguanosine(34) in tRNA + guanine
- TilS, tRNA(Ile)-lysidine synthase TilS/MesJ or tRNA-C32 2-thiocytidine synthase TtcA (COG0037; EC 6.3.4.19;EC 2.8.1.-): QR722_RS09475 (WP_286282572.1, 302 aa), QR722_RS14410 (WP_286283608.1, 434 aa)
  cytidine(34) in tRNA(Ile2) + L-lysine + ATP = lysidine(34) in tRNA(Ile2) + AMP + diphosphate + H(+)
- TmcA, tRNA(Met) C34 N-acetyltransferase TmcA (COG1444; EC 2.3.1.193): QR722_RS13470 (WP_286283398.1, 729 aa)
  cytidine(34) in elongator tRNA(Met) + acetyl-CoA + ATP + H2O = N(4)-acetylcytidine(34) in elongator tRNA(Met) + ADP + phosphate + CoA + H(+)
- Trm4, tRNA-C34 or C48 C5-methylase Trm4/Trm9 (COG0144; EC:2.1.1.229;EC 2.1.1.-): QR722_RS00085 (WP_286284700.1, 442 aa)
  5-(carboxymethyl)uridine(34) in tRNA + S-adenosyl-L-methionine = 5-(2-methoxy-2-oxoethyl)uridine(34) in tRNA + S-adenosyl-L-homocysteine
- Trm7, tRNA-C32/G34 (ribose-2'-O)-methylase Trm7 (COG0293; EC 2.1.1.205): QR722_RS04365 (WP_286285619.1, 206 aa)
  cytidine(32)/guanosine(34) in tRNA + 2 S-adenosyl-L-methionine = 2'-O-methylcytidine(32)/2'-O-methylguanosine(34) in tRNA + 2 S-adenosyl-L-homocysteine + 2 H(+)
- TrmA, tRNA/tmRNA/rRNA uracil-C5-methylase, TrmA/RlmC/RlmD family (COG2265; EC 2.1.1.35;EC 2.1.1.189;EC 2.1.1.190): QR722_RS02545 (WP_286287535.1, 365 aa), QR722_RS15415 (WP_286283819.1, 484 aa)
  uridine(54) in tRNA + S-adenosyl-L-methionine = 5-methyluridine(54) in tRNA + S-adenosyl-L-homocysteine + H(+); uridine(747) in 23S rRNA + S-adenosyl-L-methionine = 5-methyluridine(747) in 23S rRNA + S-adenosyl-L-homocysteine + H(+); uridine(1939) in 23S rRNA + S-adenosyl-L-methionine = 5-methyluridine(1939) in 23S rRNA + S-adenosyl-L-homocysteine + H(+)
- TrmJ, tRNA-C32,U32 (ribose-2'-O)-methylase TrmJ or a related methyltransferase (COG0565; EC 2.1.1.200): QR722_RS05520 (WP_286286034.1, 249 aa)
  (1) cytidine(32) in tRNA + S-adenosyl-L-methionine = 2'-O-methylcytidine(32) in tRNA + S-adenosyl-L-homocysteine + H(+). (2) uridine(32) in tRNA + S-adenosyl-L-methionine = 2'-O-methyluridine(32) in tRNA + S-adenosyl-L-homocysteine + H(+)
- CmoB, tRNA-U34 carboxymethyltransferase CmoB (COG0500; EC 2.5.1.-): QR722_RS13690 (WP_286283453.1, 203 aa)
- CmoM, tRNA-U34 5-carboxymethoxyuridine methylase CmoM (COG2227; EC:2.1.1.-): QR722_RS05960 (WP_286286177.1, 747 aa), QR722_RS08085 (WP_286286953.1, 244 aa), QR722_RS09050 (WP_286287345.1, 238 aa), QR722_RS10880 (WP_286282871.1, 253 aa), QR722_RS12085 (WP_286283108.1, 568 aa)
- TapT, tRNA-U47 aminocarboxypropyltransferase TapT (COG1187; EC:2.5.1.25): QR722_RS02125 (WP_286285107.1, 246 aa), QR722_RS07440 (WP_286286723.1, 284 aa), QR722_RS08620 (WP_286287162.1, 194 aa)
  a uridine in tRNA + S-adenosyl-L-methionine = a 3-[(3S)-3-amino-3-carboxypropyl]uridine in tRNA + S-methyl-5'-thioadenosine + H(+)
- TrmL, tRNA(Leu) C34 or U34 (ribose-2'-O)-methylase TrmL, contains SPOUT domain (COG0219; EC 2.1.1.207): QR722_RS03045 (WP_286285279.1, 154 aa), QR722_RS07795 (WP_286286855.1, 175 aa)
  (1) cytidine(34) in tRNA + S-adenosyl-L-methionine = 2'-O-methylcytidine(34) in tRNA + S-adenosyl-L-homocysteine + H(+). (2) 5-carboxymethylaminomethyluridine(34) in tRNA(Leu) + S-adenosyl-L-methionine = 5-carboxymethylaminomethyl-2'-O-methyluridine(34) in tRNA(Leu) + S-adenosyl-L-homocysteine + H(+)
- TrmN6, tRNA1(Val) A37 N6-methylase TrmN6 (COG4123; EC 2.1.1.223): QR722_RS16835 (WP_286284110.1, 245 aa)
  adenosine(37) in tRNA1(Val) + S-adenosyl-L-methionine = N(6)-methyladenosine(37) in tRNA1(Val) + S-adenosyl-L-homocysteine + H(+)
- TrmO, tRNA (Thr-GGU) A37 N6-methylase (COG1720; EC 2.1.1.-): QR722_RS14380 (WP_286283602.1, 234 aa)
- Trm14, tRNA-G6 N2-methylase Trm14 (COG0116; EC 2.1.1.256): QR722_RS09720 (WP_286282630.1, 700 aa)
  guanosine(6) in tRNA + S-adenosyl-L-methionine = N(2)-methylguanosine(6) in tRNA + S-adenosyl-L-homocysteine + H(+)
- TruA, tRNA-U38,U39,U40 pseudouridine synthase TruA (COG0101; EC 5.4.99.12): QR722_RS13185 (WP_286283338.1, 259 aa)
  uridine(38/39/40) in tRNA = pseudouridine(38/39/40) in tRNA
- TruB, tRNA-U55 pseudouridine synthase TruB (COG0130; EC 5.4.99.25): QR722_RS08445 (WP_286287098.1, 322 aa)
  uridine(55) in tRNA = pseudouridine(55) in tRNA
- TruD, tRNA(Glu) U13 pseudouridine synthase TruD (COG0585; EC 5.4.99.27): QR722_RS17190 (WP_286284191.1, 348 aa)
  uridine(13) in tRNA = pseudouridine(13) in tRNA
Not found in this genome: Bud32 (COG3642), Pcc1 (COG2892), Trm11 (COG1041), CCA1 (COG1746), Cgi121 (COG1617), Gcd14 (COG2519), Pus10 (COG1258), SEN2 (COG1676), SelU (COG2603), Tan1 (COG1818), Thg1 (COG4021), TiaS (COG1571), TmcAL (COG1323), Trl1 (COG5324), Trm5 (COG2520), TrmFO (COG1206), Dcm (COG0270), TrmK (COG2384), TrmR (COG4122), TrmY (COG1901), Trm1 (COG1867), Trm10 (COG2419), Tyw1 (COG0731), Tyw3 (COG1590),  (COG2117)
